A KEGG organism pathway
Organism: Pandoraea commovens (Prokaryotes > Bacteria > Betaproteobacteria > Pandoraea)
The steps and any description are KEGG's general ones. This genome's genes are matched to them by orthology.

Reaction sequence 1 (genes listed for only part of it)
Step 1: GTP => Formamidopyrimidine nucleoside triphosphate. GTP + H2O <=> Formamidopyrimidine nucleoside triphosphate (R00428, EC 3.5.4.16). Catalysed by GTP cyclohydrolase IA: folE (NTU39_17240); GTP cyclohydrolase IB: folE2 (NTU39_17550).
Step 2: Formamidopyrimidine nucleoside triphosphate => 2,5-Diaminopyrimidine nucleoside triphosphate. Formamidopyrimidine nucleoside triphosphate + H2O <=> 2,5-Diaminopyrimidine nucleoside triphosphate + Formate (R05046, EC 3.5.4.16). Catalysed by GTP cyclohydrolase IA: folE; GTP cyclohydrolase IB: folE2.
Step 3: 2,5-Diaminopyrimidine nucleoside triphosphate <=> 2,5-Diamino-6-(5'-triphosphoryl-3',4'-trihydroxy-2'-oxopentyl)-amino-4-oxopyrimidine (R05048, EC 3.5.4.16). Catalysed by GTP cyclohydrolase IA: folE; GTP cyclohydrolase IB: folE2.
Step 4: 2,5-Diamino-6-(5'-triphosphoryl-3',4'-trihydroxy-2'-oxopentyl)-amino-4-oxopyrimidine => 7,8-Dihydroneopterin 3'-triphosphate. 7,8-Dihydroneopterin 3'-triphosphate + H2O <=> 2,5-Diamino-6-(5'-triphosphoryl-3',4'-trihydroxy-2'-oxopentyl)-amino-4-oxopyrimidine (R04639, EC 3.5.4.16). Catalysed by GTP cyclohydrolase IA: folE; GTP cyclohydrolase IB: folE2.
Step 5: 7,8-Dihydroneopterin 3'-triphosphate => Dihydroneopterin phosphate. 7,8-Dihydroneopterin 3'-triphosphate + H2O <=> Dihydroneopterin phosphate + Diphosphate (R04638, EC 3.6.1.67). Catalysed by dihydroneopterin triphosphate diphosphatase: nudB (NTU39_04730).
Step 6: Dihydroneopterin phosphate => 7,8-Dihydroneopterin. Reaction R04621. No gene is listed for this step.
Alternative to steps 5-6: 7,8-Dihydroneopterin 3'-triphosphate => 7,8-Dihydroneopterin. 7,8-Dihydroneopterin 3'-triphosphate + 3 H2O <=> 7,8-Dihydroneopterin + 3 Orthophosphate (R04620, EC 3.1.3.1). Catalysed by alkaline phosphatase D: NTU39_03630.
Step 7: 7,8-Dihydroneopterin => 6-(Hydroxymethyl)-7,8-dihydropterin. 7,8-Dihydroneopterin <=> Glycolaldehyde + 6-(Hydroxymethyl)-7,8-dihydropterin (R03504, EC 4.1.2.25). Catalysed by 7,8-dihydroneopterin aldolase/epimerase/oxygenase: NTU39_01955.
Step 8: 6-(Hydroxymethyl)-7,8-dihydropterin => 6-Hydroxymethyl-7,8-dihydropterin diphosphate. ATP + 6-(Hydroxymethyl)-7,8-dihydropterin <=> AMP + 6-Hydroxymethyl-7,8-dihydropterin diphosphate (R03503, EC 2.7.6.3). Catalysed by 2-amino-4-hydroxy-6-hydroxymethyldihydropteridine diphosphokinase: folK (NTU39_21400).
Step 9: From the product of step 7: 6-(Hydroxymethyl)-7,8-dihydropterin => Dihydropteroate. 6-(Hydroxymethyl)-7,8-dihydropterin + 4-Aminobenzoate <=> Dihydropteroate + H2O (R03066, EC 2.5.1.15). Catalysed by dihydropteroate synthase: folP (NTU39_18075).
Step 10: From the product of step 8: 6-Hydroxymethyl-7,8-dihydropterin diphosphate => Dihydropteroate. 6-Hydroxymethyl-7,8-dihydropterin diphosphate + 4-Aminobenzoate <=> Diphosphate + Dihydropteroate (R03067, EC 2.5.1.15). Catalysed by dihydropteroate synthase: folP.
Step 11: Dihydropteroate => Dihydrofolate. ATP + Dihydropteroate + L-Glutamate <=> ADP + Orthophosphate + Dihydrofolate (R02237, EC 6.3.2.12, 6.3.2.17). Catalysed by dihydrofolate synthase / folylpolyglutamate synthase: folC (NTU39_10630).
Step 12: Dihydrofolate <=> Tetrahydrofolate. Tetrahydrofolate + NAD+ <=> Dihydrofolate + NADH + H+ (R00936, EC 1.5.1.3). Catalysed by dihydrofolate reductase: NTU39_09720. Alternatively: Tetrahydrofolate + NADP+ <=> Dihydrofolate + NADPH + H+ (R00939, EC 1.5.1.3). Catalysed by dihydrofolate reductase: NTU39_09720.

Reaction sequence 2
Step 1: GTP => Formamidopyrimidine nucleoside triphosphate. Reaction R00428 (folE, folE2), as in step 1 of reaction sequence 1.
Step 2: Formamidopyrimidine nucleoside triphosphate => 2,5-Diaminopyrimidine nucleoside triphosphate. Reaction R05046 (folE, folE2), as in step 2 of reaction sequence 1.
Step 3: 2,5-Diaminopyrimidine nucleoside triphosphate => 2,5-Diamino-6-(5'-triphosphoryl-3',4'-trihydroxy-2'-oxopentyl)-amino-4-oxopyrimidine. Reaction R05048 (folE, folE2), as in step 3 of reaction sequence 1.
Step 4: 2,5-Diamino-6-(5'-triphosphoryl-3',4'-trihydroxy-2'-oxopentyl)-amino-4-oxopyrimidine => 7,8-Dihydroneopterin 3'-triphosphate. Reaction R04639 (folE, folE2), as in step 4 of reaction sequence 1.
Step 5: 7,8-Dihydroneopterin 3'-triphosphate => 6-Carboxy-5,6,7,8-tetrahydropterin. 7,8-Dihydroneopterin 3'-triphosphate + H2O <=> 6-Carboxy-5,6,7,8-tetrahydropterin + Acetaldehyde + Triphosphate (R09959, EC 4.1.2.50). Catalysed by 6-pyruvoyltetrahydropterin/6-carboxytetrahydropterin synthase: queD (NTU39_01295), NTU39_02230.
Step 6: 6-Carboxy-5,6,7,8-tetrahydropterin => 7-Carboxy-7-carbaguanine. 6-Carboxy-5,6,7,8-tetrahydropterin <=> 7-Carboxy-7-carbaguanine + Ammonia (R10002, EC 4.3.99.3). Catalysed by 7-carboxy-7-deazaguanine synthase: queE (NTU39_01290).
Step 7: 7-Carboxy-7-carbaguanine => 7-Cyano-7-carbaguanine. 2 ATP + Ammonia + 7-Carboxy-7-carbaguanine <=> 2 AMP + 2 Diphosphate + 7-Cyano-7-carbaguanine (R09978, EC 6.3.4.20). Catalysed by 7-cyano-7-deazaguanine synthase: queC (NTU39_01285).
Step 8: 7-Cyano-7-carbaguanine => 7-Aminomethyl-7-carbaguanine. 7-Aminomethyl-7-carbaguanine + 2 NADP+ <=> 7-Cyano-7-carbaguanine + 2 NADPH + 2 H+ (R07605, EC 1.7.1.13). Catalysed by 7-cyano-7-deazaguanine reductase: queF (NTU39_04630), NTU39_11965.

Reaction sequence 3
Step 1: GTP => (8S)-3',8-Cyclo-7,8-dihydroguanosine 5'-triphosphate. GTP + S-Adenosyl-L-methionine + Reduced acceptor <=> (8S)-3',8-Cyclo-7,8-dihydroguanosine 5'-triphosphate + 5'-Deoxyadenosine + L-Methionine + Acceptor (R09394, EC 4.1.99.22). Catalysed by GTP 3',8-cyclase: moaA (NTU39_08200), moaA (NTU39_22400).
Step 2: (8S)-3',8-Cyclo-7,8-dihydroguanosine 5'-triphosphate => Precursor Z. (8S)-3',8-Cyclo-7,8-dihydroguanosine 5'-triphosphate + H2O <=> Precursor Z + Diphosphate (R11372, EC 4.6.1.17). Catalysed by cyclic pyranopterin monophosphate synthase: moaC (NTU39_19855).
Step 3: Precursor Z => Molybdopterin. Precursor Z + 2 Thiocarboxy-[sulfur-carrier protein] <=> Molybdopterin + 2 Sulfur-carrier protein (R09395, EC 2.8.1.12). Catalysed by molybdopterin synthase catalytic subunit: NTU39_08205, moaE (NTU39_11920).
Step 4: Molybdopterin => Adenylated molybdopterin. ATP + Molybdopterin <=> Diphosphate + Adenylated molybdopterin (R09726, EC 2.7.7.75). Catalysed by molybdopterin adenylyltransferase: mog (NTU39_09675).
Step 5: Adenylated molybdopterin => Molybdoenzyme molybdenum cofactor. Adenylated molybdopterin + Molybdate <=> Molybdoenzyme molybdenum cofactor + AMP + H2O (R09735, EC 2.10.1.1). Catalysed by molybdopterin molybdotransferase: NTU39_11910, NTU39_22415.

Further reactions
GTP => 2,5-Diamino-6-(5-phospho-D-ribosylamino)pyrimidin-4(3H)-one. GTP + 4 H2O <=> Formate + 2,5-Diamino-6-(5-phospho-D-ribosylamino)pyrimidin-4(3H)-one + 2 Orthophosphate (R00425, EC 3.5.4.25). Catalysed by GTP cyclohydrolase II: ribA (NTU39_09160); 3,4-dihydroxy 2-butanone 4-phosphate synthase / GTP cyclohydrolase II: ribBA (NTU39_06660).
7,8-Dihydroneopterin 3'-triphosphate => 6-Pyruvoyltetrahydropterin. 7,8-Dihydroneopterin 3'-triphosphate <=> 6-Pyruvoyltetrahydropterin + Triphosphate (R04286, EC 4.2.3.12). Catalysed by 6-pyruvoyltetrahydropterin/6-carboxytetrahydropterin synthase: queD, NTU39_02230.
7,8-Dihydroneopterin => 7,8-Dihydroxanthopterin. 7,8-Dihydroneopterin + Oxygen <=> 7,8-Dihydroxanthopterin + Formate + Glycolaldehyde (R11037, EC 1.13.11.81). Catalysed by 7,8-dihydroneopterin aldolase/epimerase/oxygenase: NTU39_01955.
7,8-Dihydroneopterin <=> 7,8-Dihydromonapterin (R11073, EC 5.1.99.8). Catalysed by 7,8-dihydroneopterin aldolase/epimerase/oxygenase: NTU39_01955.
Dihydrofolate <=> Folate. Dihydrofolate + NAD+ <=> Folate + NADH + H+ (R02235, EC 1.5.1.3). Catalysed by dihydrofolate reductase: NTU39_09720.
Folate => Tetrahydrofolate. Tetrahydrofolate + 2 NAD+ <=> Folate + 2 NADH + 2 H+ (R00937, EC 1.5.1.3). Catalysed by dihydrofolate reductase: NTU39_09720.
Tetrahydrofolate <=> THF-L-glutamate. ATP + Tetrahydrofolate + L-Glutamate <=> ADP + Orthophosphate + THF-L-glutamate (R00942, EC 6.3.2.17). Catalysed by dihydrofolate synthase / folylpolyglutamate synthase: folC.
Folate => Tetrahydrofolate. Tetrahydrofolate + 2 NADP+ <=> Folate + 2 NADPH + 2 H+ (R00940, EC 1.5.1.3). Catalysed by dihydrofolate reductase: NTU39_09720.
Dihydrofolate <=> Folate. Dihydrofolate + NADP+ <=> Folate + NADPH + H+ (R02236, EC 1.5.1.3). Catalysed by dihydrofolate reductase: NTU39_09720.
Tetrahydrobiopterin => 4a-Hydroxytetrahydrobiopterin. L-Phenylalanine + Tetrahydrobiopterin + Oxygen <=> L-Tyrosine + 4a-Hydroxytetrahydrobiopterin (R07211, EC 1.14.16.1). Catalysed by phenylalanine-4-hydroxylase: phhA (NTU39_26755).
4a-Hydroxytetrahydrobiopterin => Dihydrobiopterin. 4a-Hydroxytetrahydrobiopterin <=> Dihydrobiopterin + H2O (R04734, EC 4.2.1.96). Catalysed by 4a-hydroxytetrahydrobiopterin dehydratase: NTU39_26760.
7,8-Dihydrobiopterin => Tetrahydrobiopterin. Tetrahydrobiopterin + NADP+ <=> 7,8-Dihydrobiopterin + NADPH + H+ (R11765, EC 1.5.1.3). Catalysed by dihydrofolate reductase: NTU39_09720.
Molybdoenzyme molybdenum cofactor => Guanylyl molybdenum cofactor. Molybdoenzyme molybdenum cofactor + GTP <=> Guanylyl molybdenum cofactor + Diphosphate (R11581, EC 2.7.7.77). Catalysed by molybdenum cofactor guanylyltransferase: mobA (NTU39_22410).
Molybdoenzyme molybdenum cofactor => Cytidylyl molybdenum cofactor. Molybdoenzyme molybdenum cofactor + CTP <=> Cytidylyl molybdenum cofactor + Diphosphate (R11582, EC 2.7.7.76). Catalysed by molybdenum cofactor cytidylyltransferase: NTU39_04645.
Chorismate => 4-Amino-4-deoxychorismate. Chorismate + L-Glutamine <=> 4-Amino-4-deoxychorismate + L-Glutamate (R01716, EC 2.6.1.85). Catalysed by para-aminobenzoate synthetase / 4-amino-4-deoxychorismate lyase: NTU39_21440.
4-Amino-4-deoxychorismate => 4-Aminobenzoate. 4-Amino-4-deoxychorismate <=> 4-Aminobenzoate + Pyruvate (R05553, EC 4.1.3.38). Catalysed by para-aminobenzoate synthetase / 4-amino-4-deoxychorismate lyase: NTU39_21440.
THF-polyglutamate <=> THF-polyglutamate. ATP + THF-polyglutamate(n) + L-Glutamate <=> ADP + Orthophosphate + THF-polyglutamate(n+1) (R04241, EC 6.3.2.17). Catalysed by dihydrofolate synthase / folylpolyglutamate synthase: folC.

The pathway described above: Folate biosynthesis - Pandoraea commovens
KEGG pathway pcom00790
Class: Metabolism > Metabolism of cofactors and vitamins

Modules complete in this genome
Tetrahydrofolate biosynthesis, GTP => THF (M00126)
Molybdenum cofactor biosynthesis, GTP => molybdenum cofactor (M00880)
PreQ1 biosynthesis, GTP => 7-Aminomethyl-7-deazaguanine (M00988)
